L-threonine biosynthesis in Streptomyces broussonetiae

Class: Amino-acid biosynthesis. Proteins placed by automatic annotation (unreviewed entries).

Sub-pathway: L-threonine from L-aspartate
Step 1 of 5: aspartate kinase (EC 2.7.2.4). Genes: GQF42_24090 (A0A6I6N5N9)
  L-aspartate + ATP = 4-phospho-L-aspartate + ADP [RHEA:23776]
Step 2 of 5: aspartate-semialdehyde dehydrogenase (EC 1.2.1.11). Genes: asd (GQF42_16935, A0A6I6N024), asd (GQF42_24095, A0A6I6N7T0)
  L-aspartate 4-semialdehyde + phosphate + NADP(+) = 4-phospho-L-aspartate + NADPH + H(+) [RHEA:24284]
Step 3 of 5: homoserine dehydrogenase (EC 1.1.1.3). Genes: GQF42_29285 (A0A6I6NEQ2)
  L-homoserine + NAD(+) = L-aspartate 4-semialdehyde + NADH + H(+) [RHEA:15757]
  L-homoserine + NADP(+) = L-aspartate 4-semialdehyde + NADPH + H(+) [RHEA:15761]
Step 4 of 5: homoserine kinase (EC 2.7.1.39). Genes: thrB (GQF42_29295, A0A6I6N5S6)
  L-homoserine + ATP = O-phospho-L-homoserine + ADP + H(+) [RHEA:13985]
Step 5 of 5: threonine synthase (EC 4.2.3.1). Genes: GQF42_29290 (A0A6I6N8G9)
  O-phospho-L-homoserine + H2O = L-threonine + phosphate [RHEA:10840]
